Methylglyoxal Metabolism in Massilimaliae massiliensis Marseille P2963
Subsystem of EMBL GEMs Massilimaliae massiliensis Marseille P2963, a genome-scale metabolic model of Massilimaliae massiliensis Marseille P2963. It holds 5 reactions and 6 genes.
The model file names no subsystems; reactions are grouped by the subsystem or pathway that their identifiers have in BiGG, VMH, KEGG or MetaCyc, so a group may be only a fragment of its pathway.

1. Lacaldehyde reductase (R-propane-1,2-diol forming), EC 1.1.1.77
   H+ + D-Lactaldehyde + NADH <=> (R)-Propane-1,2-diol + NAD+  (cytosol)
   Genes: WP_077534184.1

2. Methylglyoxal synthase, EC 4.2.3.3
   Dihydroxyacetone phosphate => Methylglyoxal + Phosphate  (cytosol)
   Genes: WP_077532752.1 (can also be spontaneous)

3. Aldose reductase (methylglyoxal), EC 1.1.1.-
   H+ + Methylglyoxal + NADPH => Acetol + NADP+  (cytosol)
   Genes: WP_077532465.1 or WP_077533342.1

4. Lactoylglutathione lyase, EC 4.4.1.5
   Reduced glutathione + Methylglyoxal => (R)-S-Lactoylglutathione  (cytosol)
   Genes: WP_077532888.1

5. Hydroxyacylglutathione hydrolase, EC 3.1.2.6
   H2O + (R)-S-Lactoylglutathione => Reduced glutathione + H+ + D-Lactate  (cytosol)
   Genes: WP_077533692.1

Genes: WP_077532465.1, WP_077533342.1, WP_077533692.1, WP_077534184.1, WP_077532888.1, WP_077532752.1